Pathway: Apoptosis - fly - Trachymyrmex septentrionalis
KEGG pathway tsep04214
Organism: Trachymyrmex septentrionalis (Eukaryotes > Animals > Insects > Hymenoptera)
Derived from the reference map by orthology, which does not show that the pathway is active here.
Only part of this genome's gene assignments is listed here.
Class: Cellular Processes > Cell growth and death

Apoptosis, or programmed cell death, is a critical factor in homeostasis in all multicellular organisms, playing a crucial role in removing excess unwanted cells without stimulation of an immune response. Caspases are the central components of the apoptotic response. In Drosophila, Dark promotes activation of the initiator caspase Dronc. Drosophila inhibitor of apoptosis protein 1 (DIAP1) inhibits Dronc and the effector caspases Drice and Dcp-1. RHG family proteins such as Rpr, Hid, Grim, Sickle, and Jafrac-2 promote cell death, in part by disrupting DIAP1's ability to inhibit caspase activity. Proapoptotic proteins such as caspases and RHG proteins are regulated through multiple pathways. The Drosophila steroid hormone ecdysone mediates cell death by controling the up-regulation of a number of proapoptotic genes. Cytotoxic stress such as DNA damage can activate P53, which in turn induces the expression of RHG genes. Eiger can initiate cell death through an IAP-sensitive cell death pathway via JNK signaling. Hid, a member of the RHG family, is negatively regulated by the epidermal growth factor (EGF) receptor-dependent survival signaling and positively regulated by the tumor suppressors Hippo, Salvador, and Warts.

Interactions and regulation (reference wiring, genes placed by orthology)
* br induces expression of Dronc.
* PEK activates crc.
* 108749296 [APAF1] activates Dronc.
* Egfr activates Ras85D.
* Ras85D activates Raf.
* Raf activates rl.
* Traf4 activates Ask1.
* Ask1 indirectly activates bsk.
* bsk activates Jra and kay by phosphorylation.
* kay induces expression of 108751119 [DUSP10].
* 108751119 [DUSP10] inhibits bsk.
* Jra induces expression of 108751119 [DUSP10].
* egr activates wgn.
* wgn activates 108747558 [TRAF6].
* 108747558 [TRAF6] activates the complex of Tab2 + 108755419 [MAP3K7].
* 108755419 [MAP3K7] activates 108751454 [MAP2K7] by phosphorylation.
* 108751454 [MAP2K7] activates bsk by phosphorylation.

Genes
* bic (108746389): nascent polypeptide-associated complex subunit beta [K01527]
* 108749296: apoptotic protease-activating factor [K02084]
* br (108748048): broad-complex core protein [K02174]
* 108747558: TNF receptor-associated factor 6 [K03175; EC 2.3.2.27]
* eIF5 (108746417): translation initiation factor 5 [K03262]
* 108755379: peroxiredoxin 2/4 [K03386; EC 1.11.1.24]
* Egfr (108747756): epidermal growth factor receptor [K04361; EC 2.7.10.1]
* Raf (108756232): B-Raf proto-oncogene serine/threonine-protein kinase [K04365; EC 2.7.11.1]
* rl (108756266): mitogen-activated protein kinase 1/3 [K04371; EC 2.7.11.24]
* crc (108755401): cyclic AMP-dependent transcription factor ATF-4 [K04374]
* Dredd (108751797): caspase 8 [K04398; EC 3.4.22.61]
* Tab2 (108753613): TAK1-binding protein 2 [K04404]
* Ask1 (108748156): mitogen-activated protein kinase kinase kinase 5 [K04426; EC 2.7.11.25]
* 108755419: mitogen-activated protein kinase kinase kinase 7 [K04427; EC 2.7.11.25]
* 108751454: mitogen-activated protein kinase kinase 7 [K04431; EC 2.7.12.2]
* bsk (108751427): mitogen-activated protein kinase 8/9/10 (c-Jun N-terminal kinase) [K04440; EC 2.7.11.24]
* Jra (108757147): transcription factor AP-1 [K04448]
* AIF (108745662): apoptosis-inducing factor 1 [K04727; EC 1.-.-.-]
* tefu (108750240): serine-protein kinase ATM [K04728; EC 2.7.11.1]
* Tspo (108746951): translocator protein [K05770]
* Marf (108746496): mitofusin 2 [K06030; EC 3.6.5.-]
* 108751760: serine/threonine-protein kinase ATR [K06640; EC 2.7.11.1]
* 108756002: lamin B [K07611]
* Ras85D (108749307): GTPase HRas [K07827]
* Miro (108747514): mitochondrial Rho GTPase isoform X1 [K07870; EC 3.6.5.-]
* HtrA2 (108748246): HtrA serine peptidase 2 [K08669; EC 3.4.21.108]
* CytC (108754234): cytochrome c [K08738]
* wts (108756931): serine/threonine-protein kinase LATS1/2 [K08791; EC 2.7.11.1]
* PEK (108751015): eukaryotic translation initiation factor 2-alpha kinase 3 [K08860; EC 2.7.11.1]
* kay (108753907): fos-like antigen, invertebrate [K09031]
* Eip74EF (108746485): E74-like factor 1/2/4 [K09428]
* Traf4 (108756307): TNF receptor-associated factor 4 [K09848]
* Bruce (108750009): baculoviral IAP repeat-containing protein 6 (apollon) [K10586; EC 2.3.2.23]
* egr (108753223): eiger [K16678]
* wgn (108747875): wengen [K16679]
* 108753005: scaffold protein salvador [K16686]
* Drp1 (108755651): dynamin 1-like protein [K17065; EC 3.6.5.5]
* Dronc (108745815): caspase Dronc [K20009; EC 3.4.22.-]
* 108751119: dual specificity protein phosphatase 10 [K20216; EC 3.1.3.16, 3.1.3.48]
* Parp1 (108745532): poly [ADP-ribose] polymerase 1 [K24070; EC 2.4.2.30]
